Set: KEGG_AP-1_COMPLEX_SUBUNIT_MU
Species: Populus trichocarpa
Database: PlantGSEA
Description: AP-1 complex subunit mu

Genes (1):
- Potri.010G044700
